A KEGG organism pathway
Organism: Thermobifida alba (Prokaryotes > Bacteria > Actinomycetota > Thermobifida)
The steps and any description are KEGG's general ones. This genome's genes are matched to them by orthology.
Only part of this genome's gene assignments is listed here.

Genes:
dnaK (FOF52_18570): molecular chaperone DnaK [K04043]
groL (FOF52_13340): chaperonin GroEL [K04077; EC 5.6.1.7]
groL (FOF52_18695): chaperonin GroEL [K04077; EC 5.6.1.7]

The pathway described above: Integrated stress response (ISR) signaling pathway - Thermobifida alba
KEGG pathway talx04156
Class: Cellular Processes > Cell growth and death
